Pathway: Carbon fixation pathways in prokaryotes - Methylotenera mobilis
KEGG pathway mmb00720
Organism: Methylotenera mobilis (Prokaryotes > Bacteria > Betaproteobacteria > Methylotenera)
The steps and any description are KEGG's general ones. This genome's genes are matched to them by orthology.
Class: Metabolism > Energy metabolism

## Reductive citrate cycle (Arnon-Buchanan cycle) (module M00173, partly present)
1) Acetyl-CoA => Pyruvate. Reaction R01196 or R10866. No gene is listed for this step.
2) Pyruvate => Phosphoenolpyruvate. ATP + Pyruvate + H2O <=> AMP + Phosphoenolpyruvate + Orthophosphate (R00199, EC 2.7.9.2). Catalysed by pyruvate, water dikinase: Mmol_1348.
3) Phosphoenolpyruvate => Oxaloacetate. Reaction R00345. No gene is listed for this step.
* Alternative to steps 2-3: Pyruvate => Oxaloacetate. ATP + Pyruvate + HCO3- <=> ADP + Orthophosphate + Oxaloacetate (R00344, EC 6.4.1.1). Catalysed by pyruvate carboxylase subunit A: Mmol_1149; pyruvate carboxylase subunit B: Mmol_1150.
4) Oxaloacetate => (S)-Malate. Reaction R00342. No gene is listed for this step.
5) (S)-Malate <=> Fumarate. (S)-Malate <=> Fumarate + H2O (R01082, EC 4.2.1.2). Catalysed by fumarate hydratase, class I: Mmol_0764.
6) Fumarate <=> Succinate. Quinone + Succinate <=> Hydroquinone + Fumarate (R02164, EC 1.3.5.1). Catalysed by succinate dehydrogenase flavoprotein subunit: Mmol_0759; succinate dehydrogenase iron-sulfur subunit: Mmol_0760; succinate dehydrogenase cytochrome b subunit: Mmol_0757; succinate dehydrogenase membrane anchor subunit: Mmol_0758.
7) Succinate => Succinyl-CoA. ATP + Succinate + CoA <=> ADP + Orthophosphate + Succinyl-CoA (R00405, EC 6.2.1.5). Catalysed by succinyl-CoA synthetase alpha subunit: Mmol_0677; succinyl-CoA synthetase beta subunit: Mmol_0676.
8) Succinyl-CoA => 2-Oxoglutarate. Reaction R01197. No gene is listed for this step.
9) 2-Oxoglutarate => Isocitrate. Isocitrate + NADP+ <=> 2-Oxoglutarate + CO2 + NADPH + H+ (R00267, EC 1.1.1.42). Catalysed by isocitrate dehydrogenase: Mmol_0597.
10) Isocitrate => cis-Aconitate. Isocitrate <=> cis-Aconitate + H2O (R01900, EC 4.2.1.3). Catalysed by aconitate hydratase 2 / 2-methylisocitrate dehydratase: Mmol_0766.
11) cis-Aconitate => Citrate. Citrate <=> cis-Aconitate + H2O (R01325, EC 4.2.1.3). Catalysed by aconitate hydratase 2 / 2-methylisocitrate dehydratase: Mmol_0766.
12) Citrate => (3S)-Citryl-CoA. Reaction R01322. No gene is listed for this step.
13) (3S)-Citryl-CoA => Oxaloacetate + Acetyl-CoA. Reaction R00354. No gene is listed for this step.

## Further reactions
* Acetyl-CoA => Malonyl-CoA. ATP + Acetyl-CoA + HCO3- <=> ADP + Orthophosphate + Malonyl-CoA (R00742, EC 6.4.1.2). Catalysed by acetyl-CoA carboxylase, biotin carboxylase subunit: Mmol_0155; acetyl-CoA carboxylase carboxyl transferase subunit alpha: Mmol_1288; acetyl-CoA carboxylase carboxyl transferase subunit beta: Mmol_0982; acetyl-CoA carboxylase biotin carboxyl carrier protein: Mmol_0156.
* L-erythro-3-Methylmalyl-CoA => 2-Methylfumaryl-CoA. L-erythro-3-Methylmalyl-CoA <=> 2-Methylfumaryl-CoA + H2O (R05076, EC 4.2.1.148). Catalysed by 2-methylfumaryl-CoA hydratase: Mmol_0752.
* 10-Formyltetrahydrofolate => 5,10-Methenyltetrahydrofolate. 5,10-Methenyltetrahydrofolate + H2O <=> 10-Formyltetrahydrofolate + H+ (R01655, EC 3.5.4.9). Catalysed by methylenetetrahydrofolate dehydrogenase (NADP+) / methenyltetrahydrofolate cyclohydrolase: Mmol_0217.
* 5,10-Methenyltetrahydrofolate => 5,10-Methylenetetrahydrofolate. 5,10-Methylenetetrahydrofolate + NADP+ <=> 5,10-Methenyltetrahydrofolate + NADPH (R01220, EC 1.5.1.5). Catalysed by methylenetetrahydrofolate dehydrogenase (NADP+) / methenyltetrahydrofolate cyclohydrolase: Mmol_0217.
* 5,10-Methylenetetrahydrofolate => 5-Methyltetrahydrofolate. 5-Methyltetrahydrofolate + NAD+ <=> 5,10-Methylenetetrahydrofolate + NADH + H+ (R07168, EC 1.5.1.54). Catalysed by methylenetetrahydrofolate reductase (NADH): Mmol_2189.
* Acetate => Acetyl-CoA. ATP + Acetate + CoA <=> AMP + Diphosphate + Acetyl-CoA (R00235, EC 6.2.1.1). Catalysed by acetyl-CoA synthetase: Mmol_0763, Mmol_1379.
